Organism: Dianthus caryophyllus
Source: CarnationCyc enzyme list, placed on PMN pathways by enzyme name (computationally predicted pathway/genome database)

Steps:
1. acetyl-CoA + a [carboxyl-carrier protein dimer]-N6-carboxybiotinyl-L-lysine => malonyl-CoA + a [biotin carboxyl-carrier-protein dimer]-N6-biotinyl-L-lysine (EC 2.1.3.15)
   no enzyme is linked to this step in the database
2. malonyl-CoA + a soluble [acyl-carrier protein] => coenzyme A + a malonyl-[acp] (EC 2.3.1.39)
   enzyme: [acyl-carrier-protein] S-malonyltransferase, encoded by DCA56519
3. acetyl-CoA + a malonyl-[acp] + H+ => an acetoacetyl-[acp] + coenzyme A + CO2 (EC 2.3.1.180)
   enzyme: beta-ketoacyl-ACP synthase, encoded by DCA44843, DCA42651
4. an acetoacetyl-[acp] + NADPH + H+ => a (3R)-3-hydroxybutanoyl-[acp] + NADP+ (EC 1.1.1.100)
   no enzyme is linked to this step in the database
5. a (3R)-3-hydroxybutanoyl-[acp] => H2O + a (2E)-but-2-enoyl-[acp] (EC 4.2.1.59)
   no enzyme is linked to this step in the database
6. a (2E)-but-2-enoyl-[acp] + NADH + H+ => a butanoyl-[acp] + NAD+ (EC 1.3.1.9)
   no enzyme is linked to this step in the database
7. a butanoyl-[acp] + a malonyl-[acp] + H+ => a 3-oxohexanoyl-[acp] + CO2 + a soluble [acyl-carrier protein] (EC 2.3.1.179, 2.3.1.41)
   no enzyme is linked to this step in the database
8. a 3-oxohexanoyl-[acp] + NADPH + H+ => a (3R)-3-hydroxyhexanoyl-[acp] + NADP+ (EC 1.1.1.100)
   no enzyme is linked to this step in the database
9. a (3R)-3-hydroxyhexanoyl-[acp] => a (2E)-hex-2-enoyl-[acp] + H2O (EC 4.2.1.59)
   no enzyme is linked to this step in the database
10. a (2E)-hex-2-enoyl-[acp] + NADH + H+ => a hexanoyl-[acp] + NAD+ (EC 1.3.1.9)
   no enzyme is linked to this step in the database
11. a hexanoyl-[acp] + a malonyl-[acp] + H+ => a 3-oxooctanoyl-[acp] + CO2 + a soluble [acyl-carrier protein] (EC 2.3.1.179, 2.3.1.41)
   no enzyme is linked to this step in the database
12. a 3-oxooctanoyl-[acp] + NADPH + H+ => a (3R)-3-hydroxyoctanoyl-[acp] + NADP+ (EC 1.1.1.100)
   no enzyme is linked to this step in the database
13. a (3R)-3-hydroxyoctanoyl-[acp] => a (2E)-oct-2-enoyl-[acp] + H2O (EC 4.2.1.59)
   no enzyme is linked to this step in the database
14. a (2E)-oct-2-enoyl-[acp] + NADH + H+ => an octanoyl-[acp] + NAD+ (EC 1.3.1.9)
   no enzyme is linked to this step in the database
15. an octanoyl-[acp] + a malonyl-[acp] + H+ => a 3-oxodecanoyl-[acp] + CO2 + a soluble [acyl-carrier protein] (EC 2.3.1.179, 2.3.1.41)
   no enzyme is linked to this step in the database
16. a 3-oxodecanoyl-[acp] + NADPH + H+ => a (3R)-3-hydroxydecanoyl-[acp] + NADP+ (EC 1.1.1.100)
   no enzyme is linked to this step in the database
17. a (3R)-3-hydroxydecanoyl-[acp] => a (2E)-dec-2-enoyl-[acp] + H2O (EC 4.2.1.59)
   no enzyme is linked to this step in the database
18. a (2E)-dec-2-enoyl-[acp] + NADH + H+ => a decanoyl-[acp] + NAD+ (EC 1.3.1.9)
   no enzyme is linked to this step in the database
19. a decanoyl-[acp] + a malonyl-[acp] + H+ => a 3-oxododecanoyl-[acp] + CO2 + a soluble [acyl-carrier protein] (EC 2.3.1.179, 2.3.1.41)
   no enzyme is linked to this step in the database
20. a 3-oxododecanoyl-[acp] + NADPH + H+ => a (3R)-3-hydroxydodecanoyl-[acp] + NADP+ (EC 1.1.1.100)
   no enzyme is linked to this step in the database
21. a (3R)-3-hydroxydodecanoyl-[acp] => a (2E)-dodec-2-enoyl-[acp] + H2O (EC 4.2.1.59)
   no enzyme is linked to this step in the database
22. a (2E)-dodec-2-enoyl-[acp] + NADH + H+ => a dodecanoyl-[acp] + NAD+ (EC 1.3.1.9)
   no enzyme is linked to this step in the database
23. a dodecanoyl-[acp] + a malonyl-[acp] + H+ => a 3-oxotetradecanoyl-[acp] + CO2 + a soluble [acyl-carrier protein] (EC 2.3.1.41, 2.3.1.179)
   no enzyme is linked to this step in the database
24. a 3-oxotetradecanoyl-[acp] + NADPH + H+ => a (3R)-3-hydroxytetradecanoyl-[acp] + NADP+ (EC 1.1.1.100)
   no enzyme is linked to this step in the database
25. a (3R)-3-hydroxytetradecanoyl-[acp] => a (2E)-tetradec-2-enoyl-[acp] + H2O (EC 4.2.1.59)
   no enzyme is linked to this step in the database
26. a (2E)-tetradec-2-enoyl-[acp] + NADH + H+ => a myristoyl-[acp] + NAD+ (EC 1.3.1.9)
   no enzyme is linked to this step in the database
27. a myristoyl-[acp] + a malonyl-[acp] + H+ => a 3-oxohexadecanoyl-[acp] + CO2 + a soluble [acyl-carrier protein] (EC 2.3.1.179, 2.3.1.41)
   no enzyme is linked to this step in the database
28. a 3-oxohexadecanoyl-[acp] + NADPH + H+ => a (3R)-3-hydroxyhexadecanoyl-[acp] + NADP+ (EC 1.1.1.100)
   no enzyme is linked to this step in the database
29. a (3R)-3-hydroxyhexadecanoyl-[acp] => H2O + a (2E)-hexadec-2-enoyl-[acp] (EC 4.2.1.59)
   no enzyme is linked to this step in the database
30. a (2E)-hexadec-2-enoyl-[acp] + NADH + H+ => a palmitoyl-[acp] + NAD+ (EC 1.3.1.9)
   no enzyme is linked to this step in the database
31. a palmitoyl-[acp] + H2O => palmitate + a soluble [acyl-carrier protein] + H+ (EC 3.1.2.14)
   no enzyme is linked to this step in the database
32. palmitate + coenzyme A + ATP => palmitoyl-CoA + diphosphate + AMP (EC 6.2.1.3)
   enzyme: palmitate-CoA ligase, encoded by DCA17118, DCA37430, DCA51899, DCA27443, DCA56579, DCA8902, DCA41603, DCA23834, DCA42406, DCA49561
33. a dodecanoyl-[acp] + H2O => a soluble [acyl-carrier protein] + laurate + H+ (EC 3.1.2.21)
   no enzyme is linked to this step in the database
   follows step 22
34. laurate + coenzyme A + ATP => lauroyl-CoA + diphosphate + AMP (EC 6.2.1.2, 6.2.1.3)
   no enzyme is linked to this step in the database
35. a palmitoyl-[acp] + malonyl-CoA + H+ => a 3-oxooctadecanoyl-[acp] + CO2 + coenzyme A (EC 2.3.1.41)
36. a 3-oxooctadecanoyl-[acp] + NADPH + H+ => a (3R)-3-hydroxyoctadecanoyl-[acp] + NADP+ (EC 1.1.1.100)
37. a (3R)-3-hydroxyoctadecanoyl-[acp] => a (2E)-octadec-2-enoyl-[acp] + H2O (EC 4.2.1.59)
38. a (2E)-octadec-2-enoyl-[acp] + NADH + H+ => a stearoyl-[acp] + NAD+ (EC 1.3.1.9)
39. a stearoyl-[acp] + H2O => stearate + a soluble [acyl-carrier protein] + H+ (EC 3.1.2.14)
40. stearate + coenzyme A + ATP => stearoyl-CoA + AMP + diphosphate (EC 6.2.1.3)
41. a stearoyl-[acp] + 2 reduced ferredoxin [iron-sulfur] cluster + dioxygen + 2 H+ => an oleoyl-[acp] + 2 oxidized ferredoxin [iron-sulfur] cluster + 2 H2O (EC 1.14.19.2)
   enzyme: stearoyl-[acyl-carrier-protein] 9-desaturase, encoded by DCA25212, DCA19376, DCA53463, DCA58193, DCA16661
42. an oleoyl-[acp] + H2O => a soluble [acyl-carrier protein] + oleate + H+ (EC 3.1.2.14)
   enzyme: Oleoyl-[acyl-carrier-protein] hydrolase, encoded by DCA59835, DCA29812, DCA61033, DCA55992, DCA40104, DCA53120, DCA56981, DCA47860, DCA15431, DCA34259
43. oleate + coenzyme A + ATP => oleoyl-CoA + AMP + diphosphate (EC 6.2.1.3)
   enzyme: acyl-CoA synthetase, encoded by DCA17118, DCA37430, DCA51899, DCA27443, DCA56579, DCA8902, DCA41603, DCA23834, DCA42406, DCA49561

Genes (28): DCA56519, DCA44843, DCA42651, DCA17118, DCA37430, DCA51899, DCA27443, DCA56579, DCA8902, DCA41603, DCA23834, DCA42406, DCA49561, DCA25212, DCA19376, DCA53463, DCA58193, DCA16661, DCA59835, DCA29812, DCA61033, DCA55992, DCA40104, DCA53120, DCA56981, DCA47860, DCA15431, DCA34259

Pathway name: superpathway of fatty acid biosynthesis II (plant)

Identifier: PWY-5156
Pathway class: Fatty Acid Biosynthesis
Sub-pathways: palmitate biosynthesis II (bacteria and plants); oleate biosynthesis I (plants); fatty acid biosynthesis initiation I
Evidence in the reference record: computational

Summary (from the reference record of this pathway):
Fatty acid biosynthesis in plants mainly occurs in plastids, although mitochondria are also capable to synthesize fatty acids[PMID 14660674]. The active sites for fatty acid biosynthesis are photosynthetic leaf mesophyll cells, seeds, and oil-accumulating fruits. In plants, the initial condensation of an acetyl group and a malonyl group to give rise to acetoacetyl-ACP is carried out by the condensing enzyme isoform KAS III. The enzyme specifically uses the substrates acetyl-CoA and malonyl-ACP. There is no evidence for the existence, or physiological significance if exists, of a bacterial version of the initial condensation reaction, which utilizes acetyl-ACP and malonyl-ACP[PMID 12624762]. Acetoacetyl-ACP (a beta-ketoacyl-ACP) then enters the elongation cycle, composed of four reactions. One cycle extends the chain length of an acyl-ACP by two carbon units using malonyl-ACP as the carbon donor. The condensing enzyme isoforms KASI and KASII are responsible for elongation steps from C4 to C16, and from C16 to C18, respectively. Unlike their bacterial counterparts, plants KAS I and KAS II do not accept unsaturated acyl-ACP substrates. In most plants, the primary products of the fatty acid elongation cycle are 16:0-ACP and 18:0-ACP. The first double bond is then introduced to 18:0-ACP by delta9 18:0-ACP desaturase, which is ubiquitous to all plants. Additional double bonds are inserted to oleate and palmitate after they are incorporated into lipids (glycolipid desaturation, phospholipid desaturation). Plants also contain very long-chain fatty acids (chain length larger than 18). The additional chain elongation occurs via the very long chain fatty acid biosynthesis pathway (very long chain fatty acid biosynthesis I) located in the ER. Free fatty acids are released from acyl-ACPs and are exported out of plastids.
